Chromatin organisation > post-translational histone modification > histone lysine methylation > COMPASS histone trimethylation complex > component RBL
Lonicera japonica, MapMan bin assignment (PLAZA 5.0)

Identifier: 12.3.3.1.2
Parent bin: Chromatin organisation > post-translational histone modification > histone lysine methylation > COMPASS histone trimethylation complex

Genes assigned to this bin (1):
- Lj8A287G21
